Lipoprotein biosynthesis (signal peptide cleavage) in Solitalea longa

Class: Protein modification. Proteins placed by automatic annotation (unreviewed entries).

Other members. Genes: lspA (C3K47_16800, A0A2S4ZYX1)
